One subsystem of EMBL GEMs Desulfoplanes formicivorans Pf12B, a genome-scale metabolic model of Desulfoplanes formicivorans Pf12B: 50 reactions and 26 genes.
The model file names no subsystems; reactions are grouped by the subsystem or pathway that their identifiers have in BiGG, VMH, KEGG or MetaCyc, so a group may be only a fragment of its pathway.

1. 3-deoxy -D-manno-octulosonic -acid 8-phosphate synthase, EC 2.5.1.55
   D-Arabinose 5-phosphate + H2O + Phosphoenolpyruvate → 3-Deoxy-D-manno-octulosonate 8-phosphate + Phosphate  (cytosol)
   Genes: WP_069859124.1

2. 3-deoxy-manno-octulosonate-8-phosphatase, EC 3.1.3.45
   H2O + 3-Deoxy-D-manno-octulosonate 8-phosphate → 3-Deoxy-D-manno-2-octulosonate + Phosphate  (cytosol)
   Genes: WP_069859122.1

3. 3-deoxy-manno-octulosonate cytidylyltransferase, EC 2.7.7.38
   CTP + 3-Deoxy-D-manno-2-octulosonate → CMP-3-deoxy-D-manno-octulosonate + Diphosphate  (cytosol)
   Genes: WP_069859207.1

4. 3-deoxy-D-manno-octulosonic acid transferase, EC 2.4.99.12
   CMP-3-deoxy-D-manno-octulosonate + 2,3,2'3'-Tetrakis(beta-hydroxymyristoyl)-D-glucosaminyl-1,6-beta-D-glucosamine 1,4'-bisphosphate → CMP + H+ + KDO-lipid IV(A)  (cytosol)
   Genes: WP_069859205.1

5. 3-deoxy-D-manno-octulosonic acid transferase, EC 2.4.99.13
   CMP-3-deoxy-D-manno-octulosonate + KDO-lipid IV(A) → CMP + H+ + KDO(2)-lipid IV(A)  (cytosol)
   Genes: WP_069859205.1

6. Endotoxin Synthesis (lauroyl transferase), EC 2.3.1.241
   Dodecanoyl-ACP (n-C12:0ACP) + KDO(2)-lipid IV(A) → Acyl carrier protein + KDO(2)-lipid IV(A) with laurate  (cytosol)
   Genes: WP_069859534.1

7. UDP-N-acetylglucosamine acyltransferase, EC 2.3.1.129
   (R)-3-Hydroxytetradecanoyl-[acyl-carrier protein] + UDP-N-acetyl-D-glucosamine ⇌ Acyl carrier protein + UDP-3-O-(3-hydroxytetradecanoyl)-N-acetylglucosamine  (cytosol)
   Genes: WP_069857004.1 or (WP_069857004.1 and WP_069857393.1)

8. UDP-2-N-acetylglucose-2,3-diamine acyltransferase
   (R)-3-Hydroxytetradecanoyl-[acyl-carrier protein] + UDP-2-N-acetylglucose-2,3-diamine ⇌ Acyl carrier protein + H+ + UDP-3-N-(3-hydroxytetradecanoyl)-2-N-acetylglucosediamine  (cytosol)
   Genes: WP_069857004.1

9. UDP-3-N-2-N-acetylglucosediamine deacetylase
   H2O + UDP-3-N-(3-hydroxytetradecanoyl)-2-N-acetylglucosediamine → Acetate + UDP-3-N-(3-hydroxytetradecanoyl)-glucose-2,3-diamine  (cytosol)

10. UDP-3-N-(3-hydroxymyristoyl)glucosediamine 2-N-acyltransferase
   (R)-3-Hydroxytetradecanoyl-[acyl-carrier protein] + UDP-3-N-(3-hydroxytetradecanoyl)-glucose-2,3-diamine → Acyl carrier protein + H+ + UDP-2,3-bis(3-hydroxytetradecanoyl)glucosediamine  (cytosol)
   Genes: WP_069857003.1

11. Lipid A disaccaride synthase (glucosediaminyl)
   2,3-Bis(3-hydroxytetradecanoyl)-beta-D-glucosediamine 1-phosphate + UDP-2,3-bis(3-hydroxytetradecanoyl)glucosediamine → H+ + UDP + Lipid A Disaccharide (glucosediaminyl)  (cytosol)
   Genes: WP_069859863.1

12. Tetraacyldisaccharide 4'kinase (glucosediaminyl)
   ATP + Lipid A Disaccharide (glucosediaminyl) → ADP + H+ + 2,3,2'3'-Tetrakis(beta-hydroxymyristoyl)-D-glucosaminyl-1,6-beta-D-glucosediaminyl 1,4'-bisphosphate  (cytosol)
   Genes: WP_069858357.1

13. 3-deoxy-D-manno-octulosonic acid transferase (glucosediaminyl)
   CMP-3-deoxy-D-manno-octulosonate + 2,3,2'3'-Tetrakis(beta-hydroxymyristoyl)-D-glucosaminyl-1,6-beta-D-glucosediaminyl 1,4'-bisphosphate → CMP + H+ + KDO-lipid IV(A) (glucosediaminyl)  (cytosol)

14. 3-deoxy-D-manno-octulosonic acid transferase (glucosediaminyl)
   CMP-3-deoxy-D-manno-octulosonate + KDO-lipid IV(A) (glucosediaminyl) → CMP + H+ + KDO(2)-lipid IV(A) (glucosediaminyl)  (cytosol)

15. Endotoxin Synthesis (lauroyl transferase) (glucosediaminyl)
   Dodecanoyl-ACP (n-C12:0ACP) + KDO(2)-lipid IV(A) (glucosediaminyl) → Acyl carrier protein + KDO(2)-lipid IV(A) with laurate (glucosediaminyl)  (cytosol)
   Genes: WP_069859534.1

16. Endotoxin Synthesis (myristoyl transferase) (glucosediaminyl)
   Myristoyl-ACP (n-C14:0ACP) + KDO(2)-lipid IV(A) with laurate (glucosediaminyl) → Acyl carrier protein + KDO(2)-lipid (A) (glucosediaminyl)  (cytosol)

17. Heptosyltransferase I (LPS core synthesis) (glucosediaminyl)
   ADP-L-glycero-D-manno-heptose + KDO(2)-lipid (A) (glucosediaminyl) → ADP + H+ + Heptosyl-kdo2-lipidA (glucosediaminyl)  (cytosol)
   Genes: WP_069857150.1

18. Heptosyltransferase II (LPS core synthesis) (glucosediaminyl)
   ADP-L-glycero-D-manno-heptose + Heptosyl-kdo2-lipidA (glucosediaminyl) → ADP + H+ + Heptosyl-heptosyl-kdo2-lipidA (glucosediaminyl)  (cytosol)
   Genes: WP_069860134.1

19. Glucosyltransferase (LPS core synthesis) (glucosediamine) (glucosyl-(1->4Hep1)-heptosyl-(1->3)-heptosyl-(1->5)-kdo2-lipidA)
   UDPglucose + Heptosyl-heptosyl-kdo2-lipidA (glucosediaminyl) → H+ + UDP + Glucosyl-heptosyl-heptosyl-kdo2-lipidA (glucosediamine)  (cytosol)
   Genes: WP_069857404.1

20. Heptosyltransferase (LPS core synthesis) (glucosediamine) (heptosyl-(1->3Hep2)-glucosyl-(1->4Hep1)-heptosyl-(1->3)-heptosyl-(1->5)-kdo2-lipidA)
   ADP-L-glycero-D-manno-heptose + Glucosyl-heptosyl-heptosyl-kdo2-lipidA (glucosediamine) → ADP + H+ + Heptosyl-glucosyl-heptosyl-heptosyl-kdo2-lipidA (glucosediamine)  (cytosol)

21. Geobacter metallireucens modelified lipid A transport via ABC system (periplasm)
   ATP [cytosol] + H2O [cytosol] + Heptosyl-glucosyl-heptosyl-heptosyl-kdo2-lipidA (glucosediamine) [cytosol] → ADP [cytosol] + H+ [cytosol] + Phosphate [cytosol] + Heptosyl-glucosyl-heptosyl-heptosyl-kdo2-lipidA (glucosediamine) [periplasm]
   Genes: WP_069856675.1

22. 4-amino-4-deoxy-L-arabinotransferase (LPS lipid A modification, periplasmic face of membrane))
   Undecaprenyl phosphate-4-amino-4-deoxy-L-arabinose + Heptosyl-glucosyl-heptosyl-heptosyl-kdo2-lipidA (glucosediamine) → Undecaprenyl phosphate + 4-Amino-4-deoxy-L-arabinose modified core oligosaccharide lipid A (G. metallireducens, variant 2)  (periplasm)

23. G. metallireducens core lipid A transport via ABC system (periplasm to extracellular)
   ATP [cytosol] + H2O [cytosol] + 4-Amino-4-deoxy-L-arabinose modified core oligosaccharide lipid A (G. metallireducens, variant 2) [periplasm] → ADP [cytosol] + H+ [cytosol] + Phosphate [cytosol] + 4-Amino-4-deoxy-L-arabinose modified core oligosaccharide lipid A (G. metallireducens, variant 2) [extracellular space]

24. Undecaprenyl phosphate transport (cytoplasm to periplasm)
   Undecaprenyl phosphate [periplasm] → Undecaprenyl phosphate [cytosol]

25. UDP-N-2,N-3-di-(3-hydroxyacyl)glucosediamine pyrophosphatase
   H2O + UDP-2,3-bis(3-hydroxytetradecanoyl)glucosediamine → 2 H+ + UMP + 2,3-Bis(3-hydroxytetradecanoyl)-beta-D-glucosediamine 1-phosphate  (cytosol)

26. UDP-3-O-acetylglucosamine deacetylase, EC 3.5.1.108
   H2O + UDP-3-O-(3-hydroxytetradecanoyl)-N-acetylglucosamine → Acetate + UDP-3-O-(3-hydroxytetradecanoyl)-D-glucosamine  (cytosol)
   Genes: WP_069857052.1

27. UDP-3-O-(3-hydroxymyristoyl)glucosamine acyltransferase, EC 2.3.1.191
   (R)-3-Hydroxytetradecanoyl-[acyl-carrier protein] + UDP-3-O-(3-hydroxytetradecanoyl)-D-glucosamine → Acyl carrier protein + H+ + UDP-2,3-bis(3-hydroxytetradecanoyl)glucosamine  (cytosol)
   Genes: WP_069857003.1

28. Lipid A disaccaride synthase, EC 2.4.1.182
   2,3-Bis(3-hydroxytetradecanoyl)-beta-D-glucosaminyl 1-phosphate + UDP-2,3-bis(3-hydroxytetradecanoyl)glucosamine → H+ + Lipid A Disaccharide + UDP  (cytosol)
   Genes: WP_069859863.1

29. Tetraacyldisaccharide 4'kinase, EC 2.7.1.130
   ATP + Lipid A Disaccharide → ADP + H+ + 2,3,2'3'-Tetrakis(beta-hydroxymyristoyl)-D-glucosaminyl-1,6-beta-D-glucosamine 1,4'-bisphosphate  (cytosol)
   Genes: WP_069858357.1

30. UDP-sugar hydrolase, EC 3.6.1.54
   H2O + UDP-2,3-bis(3-hydroxytetradecanoyl)glucosamine → 2 H+ + 2,3-Bis(3-hydroxytetradecanoyl)-beta-D-glucosaminyl 1-phosphate + UMP  (cytosol)

31. Endotoxin Synthesis (myristoyl transferase), EC 2.3.1.243
   KDO(2)-lipid IV(A) with laurate + Myristoyl-ACP (n-C14:0ACP) → Acyl carrier protein + KDO(2)-lipid (A)  (cytosol)

32. Heptosyltransferase I (LPS core synthesis), EC 2.4
   ADP-L-glycero-D-manno-heptose + KDO(2)-lipid (A) → ADP + H+ + Heptosyl-kdo2-lipidA  (cytosol)
   Genes: WP_069857150.1

33. Heptosyltransferase II (LPS core synthesis), EC 2
   ADP-L-glycero-D-manno-heptose + Heptosyl-kdo2-lipidA → ADP + H+ + Heptosyl-heptosyl-kdo2-lipidA  (cytosol)
   Genes: WP_069860134.1

34. Glucosyltransferase (LPS core synthesis) (glucosyl-(1->4Hep1)-heptosyl-(1->3)-heptosyl-(1->5)-kdo2-lipidA)
   Heptosyl-heptosyl-kdo2-lipidA + UDPglucose → H+ + UDP + Glucosyl-heptosyl-heptosyl-kdo2-lipidA  (cytosol)
   Genes: WP_069857404.1

35. Heptosyltransferase (LPS core synthesis) (heptosyl-(1->3Hep2)-glucosyl-(1->4Hep1)-heptosyl-(1->3)-heptosyl-(1->5)-kdo2-lipidA)
   ADP-L-glycero-D-manno-heptose + Glucosyl-heptosyl-heptosyl-kdo2-lipidA → ADP + H+ + Heptosyl-glucosyl-heptosyl-heptosyl-kdo2-lipidA  (cytosol)

36. Geobacter metallireucens modelified lipid A transport via ABC system (periplasm)
   ATP [cytosol] + H2O [cytosol] + Heptosyl-glucosyl-heptosyl-heptosyl-kdo2-lipidA [cytosol] → ADP [cytosol] + H+ [cytosol] + Phosphate [cytosol] + Heptosyl-glucosyl-heptosyl-heptosyl-kdo2-lipidA [periplasm]
   Genes: WP_069856675.1

37. 4-amino-4-deoxy-L-arabinotransferase (LPS lipid A modification, periplasmic face of membrane))
   Undecaprenyl phosphate-4-amino-4-deoxy-L-arabinose + Heptosyl-glucosyl-heptosyl-heptosyl-kdo2-lipidA → Undecaprenyl phosphate + 4-Amino-4-deoxy-L-arabinose modified core oligosaccharide lipid A (G. metallireducens, variant 1)  (periplasm)

38. G. metallireducens core lipid A transport via ABC system (periplasm to extracellular)
   ATP [cytosol] + H2O [cytosol] + 4-Amino-4-deoxy-L-arabinose modified core oligosaccharide lipid A (G. metallireducens, variant 1) [periplasm] → ADP [cytosol] + H+ [cytosol] + Phosphate [cytosol] + 4-Amino-4-deoxy-L-arabinose modified core oligosaccharide lipid A (G. metallireducens, variant 1) [extracellular space]

39. Lipid A transport via ABC system (periplasm)
   ATP [cytosol] + H2O [cytosol] + KDO(2)-lipid (A) [cytosol] → ADP [cytosol] + H+ [cytosol] + Phosphate [cytosol] + KDO(2)-lipid (A) [periplasm]
   Genes: WP_069856675.1 or WP_069858057.1

40. Lipid A transport via vector (periplasm to extracellular)
   KDO(2)-lipid (A) [periplasm] → KDO(2)-lipid (A) [extracellular space]

41. Sedoheptulose 7-phosphate isomerase, EC 5.3.1.28
   Sedoheptulose 7-phosphate → D-Glycero-D-manno-heptose 7-phosphate  (cytosol)
   Genes: WP_069859456.1 or WP_083254661.1

42. D-glycero-D-manno-heptose 7-phosphate kinase
   ATP + D-Glycero-D-manno-heptose 7-phosphate → ADP + D-Glycero-D-manno-heptose 1,7-bisphosphate + H+  (cytosol)
   Genes: WP_069857235.1 or WP_069858009.1

43. D-glycero-D-manno-heptose 1,7-bisphosphate phosphatase
   D-Glycero-D-manno-heptose 1,7-bisphosphate + H2O → D-Glycero-D-manno-heptose 1-phosphate + Phosphate  (cytosol)
   Genes: WP_069859604.1

44. D-glycero-D-manno-hepose 1-phosphate adenyltransferase, EC 2.7.7.70
   ATP + D-Glycero-D-manno-heptose 1-phosphate + H+ → ADP-D-glycero-D-manno-heptose + Diphosphate  (cytosol)
   Genes: WP_069857235.1 or WP_069858009.1

45. ADP-D-glycero-D-manno-heptose epimerase, EC 5.1.3.20
   ADP-D-glycero-D-manno-heptose → ADP-L-glycero-D-manno-heptose  (cytosol)
   Genes: WP_069859763.1 or WP_083254607.1

46. UDP-N-acetylglucosamine 3-dehydrogenase, NAD-dependent
   NAD+ + UDP-N-acetyl-D-glucosamine ⇌ H+ + NADH + UDP-2-acetamido-2-deoxy-alpha-D-ribo-hexopyranos-3-ulose  (cytosol)
   Genes: WP_069859864.1

47. UDP-2-acetamido-2-deoxy-alpha-D-ribo-hexopyranos-3-ulose 3-aminotransferase
   L-Glutamate + UDP-2-acetamido-2-deoxy-alpha-D-ribo-hexopyranos-3-ulose ⇌ 2-Oxoglutarate + UDP-2-N-acetylglucose-2,3-diamine  (cytosol)
   Genes: WP_069857097.1

48. UDP-4''-ketopentose:UDP-4-amino-4-deoxy-L-arabinose aminotransferase, EC 2.6.1.87
   L-Glutamate + UDP-4-keto-pyranose ⇌ 2-Oxoglutarate + Uridine 5''-diphospho-{beta}-4-deoxy-4-amino-L-arabinose  (cytosol)

49. UDP-glucuronate C-4'' decarboxylase, EC 1.1.1.305
   NAD+ + UDP-D-glucuronate → CO2 + NADH + UDP-4-keto-pyranose  (cytosol)
   Genes: WP_069858286.1

50. Transport (cytoplasm to periplasm)
   Undecaprenyl phosphate-4-amino-4-deoxy-L-arabinose [cytosol] → Undecaprenyl phosphate-4-amino-4-deoxy-L-arabinose [periplasm]

Subsystem: Lipopolysaccharide Biosynthesis / Recycling